# Viral life cycle - HIV-1 - Streptomyces venezuelae
KEGG pathway sve03250
Organism: Streptomyces venezuelae (Prokaryotes > Bacteria > Actinomycetota > Streptomyces)
Projected from a reference pathway through KEGG orthologs, so not all of it need apply to this organism.
Class: Genetic Information Processing > Information processing in viruses

Genes:
SVEN_3642: Peptidyl-prolyl cis-trans isomerase [K03767; EC 5.2.1.8]
